S-adenosyl-L-methionine biosynthesis in Salibacterium halotolerans

Class: Amino-acid biosynthesis. Proteins placed by automatic annotation (unreviewed entries).

Sub-pathway: S-adenosyl-L-methionine from L-methionine
Step 1 of 1: methionine adenosyltransferase (EC 2.5.1.6). Genes: metK (SAMN05518683_106146, A0A1I5R3Z3)
  L-methionine + ATP + H2O = S-adenosyl-L-methionine + phosphate + diphosphate [RHEA:21080]
